Thymidylate biosynthesis in Radiobacillus deserti TKL69

Genome GCF_007301515.1 (Bacilli); 3 of 7 orthologous groups present.

- Dut2, Dimeric dUTPase (COG4508; EC 3.6.1.23): FN924_RS11845 (WP_143894738.1, 162 aa)
  dUTP + H2O = dUMP + diphosphate + H(+)
- ThyA, Thymidylate synthase (COG0207; EC 2.1.1.45): FN924_RS09570 (WP_143893949.1, 318 aa)
  dUMP + (6R)-5,10-methylene-5,6,7,8-tetrahydrofolate = 7,8-dihydrofolate + dTMP
- Tmk, Thymidylate kinase (COG0125; EC 2.7.4.9): FN924_RS00235 (WP_143891557.1, 209 aa)
  dTMP + ATP = dTDP + ADP
Not found in this genome: NrdD (COG1328), Dcd (COG0717), Dut (COG0756), ThyX (COG1351)
